Fatty acid biosynthesis in Symmachiella dynata

Class: Lipid metabolism. Proteins placed by automatic annotation (unreviewed entries).

Member: beta-ketoacyl-[acyl-carrier-protein] synthase III (EC 2.3.1.180). Genes: fabH (Mal52_38310, A0A517ZS72)
  malonyl-[ACP] + acetyl-CoA + H(+) = 3-oxobutanoyl-[ACP] + CO2 + CoA [RHEA:12080]
Member: 3-oxoacyl-[acyl-carrier-protein] reductase (EC 1.1.1.100). Genes: fabG_11 (Mal52_56290, A0A517ZXA1)
  a (3R)-hydroxyacyl-[ACP] + NADP(+) = a 3-oxoacyl-[ACP] + NADPH + H(+) [RHEA:17397]
Member: beta-ketoacyl-[acyl-carrier-protein] synthase I (EC 2.3.1.41); beta-ketoacyl-[acyl-carrier-protein] synthase II (EC 2.3.1.179). Genes: fabF_3 (Mal52_26590, A0A517ZP00), fabF_7 (Mal52_56320, A0A517ZX92)
  a fatty acyl-[ACP] + malonyl-[ACP] + H(+) = a 3-oxoacyl-[ACP] + holo-[ACP] + CO2 [RHEA:22836]
  (9Z)-hexadecenoyl-[ACP] + malonyl-[ACP] + H(+) = 3-oxo-(11Z)-octadecenoyl-[ACP] + holo-[ACP] + CO2 [RHEA:55040]
Other members. Genes: pkn1_1 (Mal52_07370, A0A517ZII3), acpP_1 (Mal52_26580, A0A517ZP36), accB (Mal52_35840, A0A517ZRI1)
